Organism: Habropoda laboriosa. Proteins placed by automatic annotation (unreviewed entries).

Sub-pathway: L-kynurenine from L-tryptophan
Step 1 of 2: tryptophan 2,3-dioxygenase (EC 1.13.11.11). Genes: WH47_00842 (A0A0L7R814)
  L-tryptophan + O2 = N-formyl-L-kynurenine [RHEA:24536]

Pathway: L-tryptophan degradation via kynurenine pathway (amino-acid degradation) in Habropoda laboriosa.
